Pathway: Styrene degradation - Amylibacter sp. IMCC11727
KEGG pathway amyl00643
Organism: Amylibacter sp. IMCC11727 (Prokaryotes > Bacteria > Alphaproteobacteria > Amylibacter)
Derived from the reference map by orthology, which does not show that the pathway is active here.
Only part of this genome's gene assignments is listed here.
Class: Metabolism > Xenobiotics biodegradation and metabolism

Reactions
Homogentisate => 4-Maleylacetoacetate. Homogentisate + Oxygen <=> 4-Maleylacetoacetate (R02519, EC 1.13.11.5). Catalysed by homogentisate 1,2-dioxygenase: hmgA (QBD29_03530).
4-Maleylacetoacetate <=> 4-Fumarylacetoacetate (R03181, EC 5.2.1.2). Catalysed by maleylacetoacetate isomerase: maiA (QBD29_03520).
4-Fumarylacetoacetate => Fumarate + Acetoacetate. Acetoacetate + Fumarate <=> 4-Fumarylacetoacetate + H2O (R01364, EC 3.7.1.2). Catalysed by fumarylacetoacetase: fahA (QBD29_03535).
Lactoyl-CoA => (S)-Lactate. Lactoyl-CoA + Acetate <=> (S)-Lactate + Acetyl-CoA (R05508, EC 2.8.3.1). Catalysed by propionate CoA-transferase: QBD29_03575.
